1816684.3 (emmamglass/ProbioticsAndWomensHealth): Inositol phosphate metabolism
Organism: Corynebacterium pacaense
9 reactions and 15 genes.
The model file names no subsystems; reactions are grouped by the subsystem or pathway that their identifiers have in BiGG, VMH, KEGG or MetaCyc, so a group may be only a fragment of its pathway.
The model names genes by KEGG entries, such as cbae:COR50_07885. These are probably homologs, not this organism's own genes.

- scyllo-Inositol + NADP <=> 2-Inosose + NADPH + H+ in the cytosol. scyllo-inositol:NADP+ oxidoreductase (EC 1.1.1.-, 1.1.1.371), encoded by cbae:COR50_07885 or noz:DMB37_38275.
- scyllo-Inositol + NAD <=> NADH + H+ + 2-Inosose in the cytosol. Scyllo-Inositol:Nad+ Oxidoreductase (EC 1.1.1.-, 1.1.1.370), encoded by xyl:ET495_07535.
- 2-Inosose => DKDI + H2O in the cytosol. 2,4,6/3,5-Pentahydroxycyclohexanone hydro-lyase (EC 4.2.1.44), encoded by cdx:CDES_00990 or saln:SALB1_3666.
- 5-Deoxy glucuronic acid + H+ => DKDI + H2O in the cytosol. 3D-(3,5/4)-Trihydroxycyclohexane-1,2-Dione Acylhydrolase (Decyclizing) (EC 3.7.1.-, 3.7.1.22), encoded by cgl:NCgl0159.
- Inositol 1-phosphate + H2O => L-Inositol + Phosphate in the cytosol. 1D-myo-Inositol 1-phosphate phosphohydrolase (EC 3.1.3.25), encoded by ccn:H924_07985 or ccjz:ccrud_09160.
- Inositol 4-phosphate + H2O => Phosphate + L-Inositol in the cytosol. 1D-myo-Inositol 4-phosphate phosphohydrolase (EC 3.1.3.25), encoded by ccn:H924_07985 or ccjz:ccrud_09160.
- (+)-chiro-inositol + NAD <=> (2R,3R,4S,5S,6R)-2,3,4,5,6-pentahydroxycyclohexanone + NADH + H+ in the cytosol. D-Chiro-Inositol:Nad+ Oxidoreductase (EC 1.1.1.18, 1.1.1.369), encoded by cdx:CDES_13875 or ccjz:ccrud_00855 or gtn:GTNG_1811 or acry:AC20117_15445.
- 5-Dehydro-2-deoxy-D-gluconate + ATP <=> DKHP + ADP + H+ in the cytosol. ATP:5-dehydro-2-deoxy-D-gluconate 6-phosphotransferase (EC 2.7.1.92), encoded by asg:FB03_01110 or cdx:CDES_00965.
- 5-Deoxy glucuronic acid <=> DKH in the cytosol. 5-Deoxy-Glucuranate Isomerase (EC 5.3.1.-), encoded by cgl:NCgl0158.

Genes: cbae:COR50_07885, noz:DMB37_38275, cgl:NCgl0159, xyl:ET495_07535, ccn:H924_07985, ccjz:ccrud_09160, cdx:CDES_13875, ccjz:ccrud_00855, gtn:GTNG_1811, acry:AC20117_15445, asg:FB03_01110, cdx:CDES_00965, cdx:CDES_00990, saln:SALB1_3666, cgl:NCgl0158